# Chromatin organisation > post-translational histone modification > histone acetylation > NuA4 histone acetyltransferase complex > Piccolo module > acetyltransferase component HAM

Organism: Salvia bowleyana
Source: MapMan bin assignment (PLAZA 5.0)

Genes assigned to this bin (3):
- SalBow7G3631
- SalBow6G6076
- SalBow7G0198

Identifier: 12.3.1.1.1.3
Parent bin: Chromatin organisation > post-translational histone modification > histone acetylation > NuA4 histone acetyltransferase complex > Piccolo module
